TRNA-queuosine biosynthesis in Nonlabens spongiae

Class: tRNA modification. Proteins placed by automatic annotation (unreviewed entries).

Member: tRNA-guanosine(34) preQ1 transglycosylase (EC 2.4.2.29). Genes: tgt (BST97_00895, A0A1W6MGE3)
  7-aminomethyl-7-carbaguanine + guanosine(34) in tRNA = 7-aminomethyl-7-carbaguanosine(34) in tRNA + guanine [RHEA:24104]
Member: S-adenosylmethionine:tRNA ribosyltransferase-isomerase (EC 2.4.99.17). Genes: queA (BST97_12335, A0A1W6MMC0)
  7-aminomethyl-7-carbaguanosine(34) in tRNA + S-adenosyl-L-methionine = epoxyqueuosine(34) in tRNA + adenine + L-methionine + 2 H(+) [RHEA:32155]
